Pathway: Exopolysaccharide biosynthesis - Haloterrigena turkmenica
KEGG pathway htu00543
Organism: Haloterrigena turkmenica (Prokaryotes > Archaea > Methanobacteriota > Haloterrigena)
The steps and any description are KEGG's general ones. This genome's genes are matched to them by orthology.
Class: Metabolism > Glycan biosynthesis and metabolism

[Genes]
Htur_3747: serine O-acetyltransferase [K00640; EC 2.3.1.30]
Htur_3971: Serine O-acetyltransferase [K00640; EC 2.3.1.30]
Htur_4975: Serine O-acetyltransferase [K00640; EC 2.3.1.30]
